Organism: Massilia putida 6NM-7, genome GCF_001941825.1 (Betaproteobacteria); 6 of 8 orthologous groups of one pathway present.

- PlsC, 1-acyl-sn-glycerol-3-phosphate acyltransferase (COG0204; EC 2.3.1.51): BVG12_RS12390 (WP_075792649.1, 631 aa), BVG12_RS15975 (WP_156895856.1, 246 aa), BVG12_RS16020 (WP_075793270.1, 256 aa), BVG12_RS32195 (WP_075795966.1, 210 aa)
  a 1-acyl-sn-glycero-3-phosphate + an acyl-CoA = a 1,2-diacyl-sn-glycero-3-phosphate + CoA
- CdsA, CDP-diglyceride synthetase (COG0575; EC 2.7.7.41): BVG12_RS07800 (WP_075791934.1, 275 aa)
  a 1,2-diacyl-sn-glycero-3-phosphate + CTP + H(+) = a CDP-1,2-diacyl-sn-glycerol + diphosphate
- Cls, Phosphatidylserine/phosphatidylglycerophosphate/cardiolipin synthase (COG1502; EC 2.7.8.8): BVG12_RS12895 (WP_083684989.1, 820 aa), BVG12_RS17810 (WP_075793563.1, 425 aa), BVG12_RS22470 (WP_075794334.1, 386 aa), BVG12_RS29155 (WP_083685505.1, 467 aa)
  a CDP-1,2-diacyl-sn-glycerol + L-serine = a 1,2-diacyl-sn-glycero-3-phospho-L-serine + CMP + H(+)
- Psd, Phosphatidylserine decarboxylase (COG0688; EC 4.1.1.65): BVG12_RS32315 (WP_075796700.1, 283 aa)
  a 1,2-diacyl-sn-glycero-3-phospho-L-serine + H(+) = a 1,2-diacyl-sn-glycero-3-phosphoethanolamine + CO2
- PgsA, Phosphatidylglycerophosphate synthase (COG0558; EC 2.7.8.5): BVG12_RS10080 (WP_075792278.1, 194 aa)
  a CDP-1,2-diacyl-sn-glycerol + sn-glycerol 3-phosphate = a 1,2-diacyl-sn-glycero-3-phospho-(1'-sn-glycero-3'-phosphate) + CMP + H(+)
- PgpB, Membrane-associated phospholipid phosphatase (COG0671; EC 3.1.3.27): BVG12_RS04050 (WP_075791290.1, 467 aa), BVG12_RS29140 (WP_075795449.1, 249 aa), BVG12_RS32265 (WP_083685589.1, 291 aa), BVG12_RS33315 (WP_083684261.1, 467 aa)
  a 1,2-diacyl-sn-glycero-3-phospho-(1'-sn-glycero-3'-phosphate) + H2O = a 1,2-diacyl-sn-glycero-3-phospho-(1'-sn-glycerol) + phosphate
Not found in this genome: PlsB (COG2937), PgpA (COG1267)

Pathway or system: Phospholipid biosynthesis.
